# Protein homeostasis > ubiquitin-proteasome system > 26S proteasome > 19S regulatory particle > non-ATPase components > regulatory component RPN10

Organism: Saccharum spontaneum
Source: MapMan bin assignment (PLAZA 5.0)

Genes assigned to this bin (8):
Sspon.01G0037080-1B, Sspon.01G0037150-1B, Sspon.01G0037150-1P, Sspon.01G0037150-2C, Sspon.01G0037150-3D, Sspon.01G0054200-1C, Sspon.01G0054200-1T, Sspon.01G0054200-2D

Identifier: 19.2.5.2.2.9
Parent bin: Protein homeostasis > ubiquitin-proteasome system > 26S proteasome > 19S regulatory particle > non-ATPase components
